# Viral life cycle - HIV-1 - Aeromonas rivipollensis
KEGG pathway arv03250
Organism: Aeromonas rivipollensis (Prokaryotes > Bacteria > other Gammaproteobacteria > Aeromonas)
Projected from a reference pathway through KEGG orthologs, so not all of it need apply to this organism.
Class: Genetic Information Processing > Information processing in viruses

## Genes
  C7N77_09030: peptidylprolyl isomerase [K03767; EC 5.2.1.8]
